Fatty acid synthesis in Yaniella halotolerans DSM 15476
Subsystem of EMBL GEMs Yaniella halotolerans DSM 15476, a genome-scale metabolic model of Yaniella halotolerans DSM 15476. It holds 5 reactions and 2 genes.
The model file names no subsystems; reactions are grouped by the subsystem or pathway that their identifiers have in BiGG, VMH, KEGG or MetaCyc, so a group may be only a fragment of its pathway.

reaction | equation | compartment | EC | gene rule | PMID
Fatty acid biosynthesis (n-C14:1) | Dodecanoyl-ACP (n-C12:0ACP) + 2 H+ + Malonyl-[acyl-carrier protein] + NADPH → Acyl carrier protein + CO2 + H2O + NADP+ + Cis-tetradec-7-enoyl-[acyl-carrier protein] (n-C14:1) | cytosol | - | - | -
Fatty acid biosynthesis (n-C16:1) | 2 H+ + Malonyl-[acyl-carrier protein] + Myristoyl-ACP (n-C14:0ACP) + NADPH → Acyl carrier protein + CO2 + H2O + Cis-hexadec-9-enoyl-[acyl-carrier protein] (n-C16:1) + NADP+ | cytosol | - | - | -
B-ketoacyl synthetase (octadecanoate) | Acetyl-CoA + 23 H+ + 8 Malonyl-CoA + 16 NADPH → 8 CO2 + 9 CoA + 7 H2O + 16 NADP+ + Octadecanoate (n-C18:0) | cytosol | 2.3.1.41 | WP_022870669.1 and WP_029629597.1 | -
B-ketoacyl synthetase (n-C18:1) | Acetyl-CoA + 22 H+ + 8 Malonyl-CoA + 15 NADPH → 8 CO2 + 9 CoA + 7 H2O + 15 NADP+ + Octadecenoate (n-C18:1) | cytosol | - | WP_022870669.1 and WP_029629597.1 | -
B-ketoacyl synthetase (n-C16:1) | Acetyl-CoA + 19 H+ + 7 Malonyl-CoA + 13 NADPH → 7 CO2 + 8 CoA + 6 H2O + Hexadecenoate (n-C16:1) + 13 NADP+ | cytosol | - | WP_022870669.1 and WP_029629597.1 | -